DUMP biosynthesis in Trichomonas vaginalis G3

Class: Pyrimidine metabolism. Proteins placed by automatic annotation (unreviewed entries).

Sub-pathway: dUMP from dCTP (dUTP route)
Step 2 of 2: dUTP diphosphatase (EC 3.6.1.23). Genes: TVAG_379830 (A2E7K8)
  dUTP + H2O = dUMP + diphosphate + H(+) [RHEA:10248]
